RNA processing > pre-mRNA splicing > U2-type-intron-specific major spliceosome > U2 small nuclear ribonucleoprotein particle (snRNP) > U2AF pre-RNA splicing auxiliary factor heterodimer > large subunit U2AF2/U2AF65
Lonicera japonica, MapMan bin assignment (PLAZA 5.0)

Identifier: 16.2.1.2.11.2
Parent bin: RNA processing > pre-mRNA splicing > U2-type-intron-specific major spliceosome > U2 small nuclear ribonucleoprotein particle (snRNP) > U2AF pre-RNA splicing auxiliary factor heterodimer

Genes assigned to this bin (3):
- Lj2C287G3
- Lj2C449T7
- Lj4A198G29
